Glycerolipid metabolism - Mizuhopecten yessoensis (Yesso scallop)
KEGG pathway myi00561
Organism: Mizuhopecten yessoensis (Yesso scallop) (Eukaryotes > Animals > other Protostomes > Mollusks)
Genes are placed on KEGG's reference pathway by orthology. The organism may not use every step.
Class: Metabolism > Lipid metabolism

Triacylglycerol biosynthesis (module M00089, complete in this genome):
Step 1: sn-Glycerol 3-phosphate => 1-Acyl-sn-glycerol 3-phosphate. sn-Glycerol 3-phosphate + Acyl-CoA <=> 1-Acyl-sn-glycerol 3-phosphate + CoA (R00851, EC 2.3.1.15). Catalysed by glycerol-3-phosphate O-acyltransferase 1/2: 110450007; glycerol-3-phosphate O-acyltransferase 3/4: 110459140.
Step 2: 1-Acyl-sn-glycerol 3-phosphate => Phosphatidate. Phosphatidate + CoA <=> 1-Acyl-sn-glycerol 3-phosphate + Acyl-CoA (R02241, EC 2.3.1.51). Catalysed by lysophosphatidate acyltransferase: 110441721; lysocardiolipin and lysophospholipid acyltransferase: 110456735; lysophospholipid acyltransferase 1/2: 110462048, 110464173, 110467115; lysophosphatidic acid acyltransferase / lysophosphatidylinositol acyltransferase: 110456461; lysophosphatidiate acyltransferase: 110464454.
Step 3: Phosphatidate => 1,2-Diacyl-sn-glycerol. Phosphatidate + H2O <=> 1,2-Diacyl-sn-glycerol + Orthophosphate (R02239, EC 3.1.3.4). Catalysed by phospholipid phosphatase: 110456532, 110454946, 110459111, 110450134, 110466109; phosphatidate phosphatase LPIN: 110452015; diacylglycerol diphosphate phosphatase / phosphatidate phosphatase: 110448736.
Step 4: 1,2-Diacyl-sn-glycerol => Triacylglycerol. Triacylglycerol + CoA <=> 1,2-Diacyl-sn-glycerol + Acyl-CoA (R02251, EC 2.3.1.20). Catalysed by diacylglycerol O-acyltransferase 1: 110442476.

Acylglycerol degradation (module M00098, complete in this genome):
Step 1: Triacylglycerol => 1,2-Diacyl-sn-glycerol. Triacylglycerol + H2O <=> 1,2-Diacyl-sn-glycerol + Fatty acid (R02250, EC 3.1.1.3). Catalysed by pancreatic triacylglycerol lipase: 110443665, 110465180; pancreatic lipase-related protein 1: 110459448, 110459453; pancreatic lipase-related protein 2: 110443666; patatin-like phospholipase domain-containing protein 2: 110445973.
Step 2: 1,2-Diacyl-sn-glycerol => 1-Acylglycerol. 1,2-Diacyl-sn-glycerol + H2O <=> 1-Acylglycerol + Fatty acid (R02687, EC 3.1.1.3). Catalysed by pancreatic triacylglycerol lipase: 110443665, 110465180; pancreatic lipase-related protein 1: 110459448, 110459453; pancreatic lipase-related protein 2: 110443666; patatin-like phospholipase domain-containing protein 2: 110445973.
Step 3: 1-Acylglycerol => Glycerol. 1-Acylglycerol + H2O <=> Glycerol + Fatty acid (R01351, EC 3.1.1.23). Catalysed by acylglycerol lipase: 110460973; abhydrolase domain-containing protein 16A: 110442466.

Further reactions:
* Glycerol => sn-Glycerol 3-phosphate. ATP + Glycerol <=> ADP + sn-Glycerol 3-phosphate (R00847, EC 2.7.1.30). Catalysed by glycerol kinase: 110441336, 110455153.
* 1-Acylglycerol => 1-Acyl-sn-glycerol 3-phosphate. ATP + 1-Acylglycerol <=> ADP + 1-Acyl-sn-glycerol 3-phosphate (R02757, EC 2.7.1.94). Catalysed by acylglycerol kinase: 110441391.
* 1-Acylglycerol => 1,2-Diacyl-sn-glycerol. Acyl-CoA + 1-Acylglycerol <=> CoA + 1,2-Diacyl-sn-glycerol (R03755, EC 2.3.1.22). Catalysed by 2-acylglycerol O-acyltransferase 1: 110463449.
* 1,2-Diacyl-sn-glycerol => Phosphatidate. ATP + 1,2-Diacyl-sn-glycerol <=> ADP + Phosphatidate (R02240, EC 2.7.1.107). Catalysed by diacylglycerol kinase (ATP): 110451942, 110465911, 110460777, 110461131, 110445359.
* 1-Acylglycerol => 1,2-Diacyl-sn-glycerol. 2,3-Dehydroacyl-CoA + 1-Acylglycerol <=> CoA + 1,2-Diacyl-sn-glycerol (R03756, EC 2.3.1.22). Catalysed by 2-acylglycerol O-acyltransferase 1: 110463449.
* Glycerone => Glycerone phosphate. ATP + Glycerone <=> ADP + Glycerone phosphate (R01011, EC 2.7.1.29). Catalysed by triose/dihydroxyacetone kinase / FAD-AMP lyase (cyclizing): 110446463.
* D-Glyceraldehyde <=> D-Glycerate. D-Glyceraldehyde + NAD+ + H2O <=> D-Glycerate + NADH + H+ (R01752, EC 1.2.1.3). Catalysed by aldehyde dehydrogenase (NAD+): 110445647, 110442994, 110454302, 110458028, 110458317; aldehyde dehydrogenase family 9 member A1: 110463364; aldehyde dehydrogenase family 7 member A1: 110455019.
* D-Glycerate => 2-Phospho-D-glycerate. D-Glycerate + ATP <=> 2-Phospho-D-glycerate + ADP (R08572, EC 2.7.1.165). Catalysed by glycerate 2-kinase: 110462256.
* Glycerol <=> D-Glyceraldehyde. Glycerol + NADP+ <=> D-Glyceraldehyde + NADPH + H+ (R01041, EC 1.1.1.2). Catalysed by alcohol dehydrogenase (NADP+): 110455981.

Modules complete in this genome:
* Acylglycerol degradation (M00098)
* Triacylglycerol biosynthesis (M00089)
